EIF5A hypusination in Plasmodium relictum

Class: Protein modification. Proteins placed by automatic annotation (unreviewed entries).

Member: deoxyhypusine monooxygenase (EC 1.14.99.29). Genes: DOHH (PRELSG_1400300, A0A1J1HA53)
  [eIF5A protein]-deoxyhypusine + AH2 + O2 = [eIF5A protein]-hypusine + A + H2O [RHEA:14101]
